Organism: Paraburkholderia fungorum. Proteins placed by automatic annotation (unreviewed entries).

Member: L-rhamnose mutarotase (EC 5.1.3.32). Genes: rhaM (SAMN05443245_4853, A0A1H1I9C9)
  alpha-L-rhamnose = beta-L-rhamnose [RHEA:25584]

Pathway: L-rhamnose metabolism (carbohydrate metabolism) in Paraburkholderia fungorum.
